A KEGG organism pathway
Organism: Caenibius tardaugens (Prokaryotes > Bacteria > Alphaproteobacteria > Caenibius)
Derived from the reference map by orthology, which does not show that the pathway is active here.

[Reaction sequence 1]
(1) L-Serine => O-Acetyl-L-serine. L-Serine + Acetyl-CoA <=> O-Acetyl-L-serine + CoA (R00586, EC 2.3.1.30). Catalysed by serine O-acetyltransferase: EGO55_10135, EGO55_16510.
(2) O-Acetyl-L-serine + Hydrogen sulfide => L-Cysteine. O-Acetyl-L-serine + Hydrogen sulfide <=> L-Cysteine + Acetate (R00897, EC 2.5.1.47). Catalysed by cysteine synthase: EGO55_13195, cysK (EGO55_16600), cysK (EGO55_19205).

[Reaction sequence 2]
(1) Sulfate <=> Adenylyl sulfate. ATP + Sulfate <=> Diphosphate + Adenylyl sulfate (R00529, EC 2.7.7.4). Catalysed by bifunctional enzyme CysN/CysC: cysN (EGO55_09265); sulfate adenylyltransferase subunit 2: cysD (EGO55_09270).
(2) Adenylyl sulfate => 3'-Phosphoadenylyl sulfate. ATP + Adenylyl sulfate <=> ADP + 3'-Phosphoadenylyl sulfate (R00509, EC 2.7.1.25). Catalysed by bifunctional enzyme CysN/CysC: cysN.
(3) 3'-Phosphoadenylyl sulfate => Sulfite. Thioredoxin + 3'-Phosphoadenylyl sulfate <=> Thioredoxin disulfide + Sulfite + Adenosine 3',5'-bisphosphate (R02021, EC 1.8.4.8). Catalysed by phosphoadenosine phosphosulfate reductase: EGO55_13350.
(4) Sulfite <=> Hydrogen sulfide. Hydrogen sulfide + 3 NADP+ + 3 H2O <=> Sulfite + 3 NADPH + 3 H+ (R00858, EC 1.8.1.2). Catalysed by sulfite reductase (NADPH) hemoprotein beta-component: EGO55_10450, EGO55_13360.

[Reaction sequence 3 (genes listed for only part of it)]
(1) S,S-Dimethyl-beta-propiothetin => 3-(Methylthio)propanoate. Reaction R10333. No gene is listed for this step.
(2) 3-(Methylthio)propanoate => 3-(Methylthio)propanoyl-CoA. ATP + 3-(Methylthio)propanoate + CoA <=> AMP + Diphosphate + 3-(Methylthio)propanoyl-CoA (R10820, EC 6.2.1.44). Catalysed by 3-(methylthio)propionyl---CoA ligase: EGO55_05270.
(3) 3-(Methylthio)propanoyl-CoA => 3-(Methylthio)acryloyl-CoA. 3-(Methylthio)propanoyl-CoA + Acceptor <=> 3-(Methylthio)acryloyl-CoA + Reduced acceptor (R11130, EC 1.3.99.41). Catalysed by 3-(methylsulfanyl)propanoyl-CoA dehydrogenase: EGO55_19190.
(4) 3-(Methylthio)acryloyl-CoA => Methanethiol + Acetaldehyde. Reaction R10936. No gene is listed for this step.

[Further reactions]
- 3'-Phosphoadenylyl sulfate => Adenylyl sulfate. 3'-Phosphoadenylyl sulfate + H2O <=> Adenylyl sulfate + Orthophosphate (R00508, EC 3.1.3.7). Catalysed by 3'(2'), 5'-bisphosphate nucleotidase: EGO55_09260.
- O-Succinyl-L-homoserine + Hydrogen sulfide => Succinate + L-Homocysteine. O-Succinyl-L-homoserine + Hydrogen sulfide <=> L-Homocysteine + Succinate (R01288, EC 2.5.1.48, 2.5.1.-). Catalysed by cystathionine gamma-synthase: metB (EGO55_02925), metB (EGO55_10480); O-succinylhomoserine sulfhydrylase: EGO55_01205.
- Hydrogen sulfide => Polysulfide. n Hydrogen sulfide + n Quinone <=> Polysulfide + n Hydroquinone (R10152, EC 1.8.5.4). Catalysed by sulfide:quinone oxidoreductase: EGO55_04470, EGO55_17330.
- Thiosulfate => Sulfite. Thiosulfate + Cyanide ion <=> Sulfite + Thiocyanate (R01931, EC 2.8.1.1). Catalysed by thiosulfate/3-mercaptopyruvate sulfurtransferase: EGO55_01650.
- L-Homoserine => O-Succinyl-L-homoserine. Succinyl-CoA + L-Homoserine <=> CoA + O-Succinyl-L-homoserine (R01777, EC 2.3.1.46). Catalysed by homoserine O-acetyltransferase/O-succinyltransferase: EGO55_10785.

[Other genes on the map]
- EGO55_16105: sulfate ABC transporter substrate-binding protein [K23163]
- cysT (EGO55_16110): sulfate ABC transporter permease subunit CysT [K02046]
- cysW (EGO55_16115): sulfate ABC transporter permease subunit CysW [K02047]
- EGO55_16120: sulfate/molybdate ABC transporter ATP-binding protein [K02045; EC 7.3.2.3]
- EGO55_19785: ABC transporter substrate-binding protein [K15553]
- EGO55_19790: ABC transporter permease subunit [K15554]
- EGO55_19795: ABC transporter ATP-binding protein [K15555; EC 7.6.2.14]

This pathway is Sulfur metabolism - Caenibius tardaugens.
KEGG pathway ntd00920
Class: Metabolism > Energy metabolism

[Modules complete in this genome]
- Cysteine biosynthesis, serine => cysteine (M00021)
